One subsystem of EMBL GEMs Jonesia quinghaiensis DSM 15701, a genome-scale metabolic model of Jonesia quinghaiensis DSM 15701: 61 reactions and 65 genes.
The model file names no subsystems; reactions are grouped by the subsystem or pathway that their identifiers have in BiGG, VMH, KEGG or MetaCyc, so a group may be only a fragment of its pathway.

1. 2 Phosphoglycolate transport inout via proton symport
   H+ [extracellular space] + 2-Phosphoglycolate [extracellular space] <=> 2-Phosphoglycolate [cytosol] + H+ [cytosol]

2. N-Acetyl-D-glucosamine transport via PEP:Pyr PTS
   Phosphoenolpyruvate [cytosol] + N-Acetyl-D-glucosamine [extracellular space] => N-Acetyl-D-glucosamine 6-phosphate [cytosol] + Pyruvate [cytosol]
   Genes: WP_029068724.1

3. ACYSBMNt
   Acetyl-cystine-bimane [cytosol] <=> Acetyl-cystine-bimane [extracellular space]

4. L-arabinose transport via ABC system, EC 3.6.3.17
   ATP [cytosol] + H2O [cytosol] + L-Arabinose [extracellular space] => ADP [cytosol] + L-Arabinose [cytosol] + H+ [cytosol] + Phosphate [cytosol]
   Genes: WP_029067908.1 or (WP_029067710.1 and WP_029067917.1 and WP_029068375.1)

5. L asparagine reversible transport via proton symport
   L-Asparagine [extracellular space] + H+ [extracellular space] <=> L-Asparagine [cytosol] + H+ [cytosol]

6. Beta Alanine transport in via proton symport
   Beta-Alanine [extracellular space] + H+ [extracellular space] => Beta-Alanine [cytosol] + H+ [cytosol]
   Genes: WP_029068863.1

7. BMNt
   Bimane [cytosol] <=> Bimane [extracellular space]

8. Calcium efflux  via ABC system, EC 3.6.3, 3.6.3.8
   ATP [cytosol] + Calcium [cytosol] + H2O [cytosol] => ADP [cytosol] + H+ [cytosol] + Phosphate [cytosol] + Calcium [extracellular space]
   Genes: WP_084617934.1

9. Cadminum transport out via antiport
   Cadmium [cytosol] + H+ [extracellular space] + Potassium [extracellular space] => H+ [cytosol] + Potassium [cytosol] + Cadmium [extracellular space]
   Genes: WP_051196822.1

10. Choline transport via ABC system
   ATP [cytosol] + H2O [cytosol] + Choline [extracellular space] => ADP [cytosol] + Choline [cytosol] + H+ [cytosol] + Phosphate [cytosol]
   Genes: WP_029069406.1 and WP_029069407.1 and WP_035834245.1 and WP_084618356.1

11. Citrate transport in via Ni complex
   Citrate [extracellular space] + H+ [extracellular space] + Nickel [extracellular space] => Citrate [cytosol] + H+ [cytosol] + Nickel [cytosol]

12. Cys Gly transport in via symport
   Cys-Gly [extracellular space] + H+ [extracellular space] => Cys-Gly [cytosol] + H+ [cytosol]

13. Cytidine transport in via proton symport
   Cytidine [extracellular space] + H+ [extracellular space] => Cytidine [cytosol] + H+ [cytosol]

14. D-alanine transport via proton symport
   D-Alanine [extracellular space] + H+ [extracellular space] <=> D-Alanine [cytosol] + H+ [cytosol]
   Genes: WP_029069359.1

15. Iron (II) transport via ABC system
   ATP [cytosol] + H2O [cytosol] + Fe2+ [extracellular space] => ADP [cytosol] + Fe2+ [cytosol] + H+ [cytosol] + Phosphate [cytosol]
   Genes: WP_029069322.1 or (WP_051196419.1 and WP_051196909.1)

16. Iron (III) transport via ABC system, EC 3.6.3.30
   ATP [cytosol] + H2O [cytosol] + Fe3+ [extracellular space] => ADP [cytosol] + Fe3+ [cytosol] + H+ [cytosol] + Phosphate [cytosol]
   Genes: WP_051196419.1 and WP_051196909.1

17. Folate transport via proton simport
   H+ [extracellular space] + Folate [extracellular space] <=> H+ [cytosol] + Folate [cytosol]

18. Formate transport via diffusion
   Formate [cytosol] => Formate [extracellular space]

19. D-fructose transport via PEP:Pyr PTS
   Phosphoenolpyruvate [cytosol] + D-Fructose [extracellular space] => D-Fructose 1-phosphate [cytosol] + Pyruvate [cytosol]
   Genes: WP_029067961.1 or (WP_029067960.1 and WP_029069002.1)

20. D-galacturonate transport via proton symport, reversible
   D-Galacturonate [extracellular space] + H+ [extracellular space] <=> D-Galacturonate [cytosol] + H+ [cytosol]
   Genes: WP_051196446.1

21. D gluconate transport via proton symport
   H+ [extracellular space] + D Gluconate [extracellular space] => H+ [cytosol] + D Gluconate [cytosol]
   Genes: WP_029068318.1

22. D-gluconate transport via proton symport, reversible
   D-Gluconate [extracellular space] + H+ [extracellular space] <=> D-Gluconate [cytosol] + H+ [cytosol]
   Genes: WP_029068318.1

23. D-glucuronate transport via proton symport, reversible
   D-Glucuronate [extracellular space] + H+ [extracellular space] <=> D-Glucuronate [cytosol] + H+ [cytosol]
   Genes: WP_051196446.1

24. L-glutamine transport via ABC system, EC 3.6.3.21
   ATP [cytosol] + H2O [cytosol] + L-Glutamine [extracellular space] => ADP [cytosol] + L-Glutamine [cytosol] + H+ [cytosol] + Phosphate [cytosol]
   Genes: WP_029069253.1 and WP_029069255.1 and WP_035833522.1 and WP_051196999.1

25. L-glutamate transport via ABC system, EC 3.6.3.21
   ATP [cytosol] + H2O [cytosol] + L-Glutamate [extracellular space] => ADP [cytosol] + L-Glutamate [cytosol] + H+ [cytosol] + Phosphate [cytosol]
   Genes: WP_029068748.1 and WP_035833522.1

26. Glucan transport via ATP transporter
   ATP [cytosol] + H2O [cytosol] + Beta-1,3/1,4-glucan (Barley, n=6, Glc beta1->3,4 Glc) [extracellular space] => ADP [cytosol] + H+ [cytosol] + Phosphate [cytosol] + Beta-1,3/1,4-glucan (Barley, n=6, Glc beta1->3,4 Glc) [cytosol]

27. Glucan transport via ATP transporter
   ATP [cytosol] + H2O [cytosol] + Beta-1,3/1,4-glucan (Barley, n=4, Glc beta1->3,4 Glc) [extracellular space] => ADP [cytosol] + H+ [cytosol] + Phosphate [cytosol] + Beta-1,3/1,4-glucan (Barley, n=4, Glc beta1->3,4 Glc) [cytosol]

28. Glycine betaine transport via ABC system
   ATP [cytosol] + H2O [cytosol] + Glycine betaine [extracellular space] => ADP [cytosol] + Glycine betaine [cytosol] + H+ [cytosol] + Phosphate [cytosol]
   Genes: (WP_035834108.1 and WP_051196945.1 and WP_084618337.1) or (WP_029069406.1 and WP_029069407.1 and WP_035834245.1 and WP_084618356.1)

29. Glycine betaine transport via proton symport, reversible
   Glycine betaine [extracellular space] + H+ [extracellular space] <=> Glycine betaine [cytosol] + H+ [cytosol]
   Genes: WP_051196471.1 or WP_084617915.1

30. Sn-Glycerol 3-phosphate transport via ABC system, EC 3.6.3.20
   ATP [cytosol] + H2O [cytosol] + Glycerol 3-phosphate [extracellular space] => ADP [cytosol] + Glycerol 3-phosphate [cytosol] + H+ [cytosol] + Phosphate [cytosol]
   Genes: WP_029068227.1 and WP_029069399.1 and WP_084618351.1 and WP_084618352.1

31. Glycerol transport via uniport (facilitated diffusion)
   Glycerol [extracellular space] => Glycerol [cytosol]
   Genes: WP_029069040.1

32. Hexadecanoate transport via proton symport
   H+ [periplasm] + Hexadecanoate (n-C16:0) [periplasm] => H+ [cytosol] + Hexadecanoate (n-C16:0) [cytosol]
   Genes: WP_035832880.1

33. Indoleacetaldehyde transport  extracellular
   Indole 3 acetaldehyde [cytosol] <=> Indole 3 acetaldehyde [extracellular space]

34. Inositol transport in via proton symport
   H+ [extracellular space] + Myo-Inositol [extracellular space] <=> H+ [cytosol] + Myo-Inositol [cytosol]

35. Laminoribiose transport via ABC-transporter
   ATP [cytosol] + H2O [cytosol] + Laminaribiose [extracellular space] => ADP [cytosol] + H+ [cytosol] + Phosphate [cytosol] + Laminaribiose [cytosol]

36. L lysine transport out via proton antiport reversible
   L-Lysine [cytosol] + H+ [extracellular space] => H+ [cytosol] + L-Lysine [extracellular space]
   Genes: WP_035833023.1

37. MALTHPabc
   ATP [cytosol] + H2O [cytosol] + Maltoheptaose [extracellular space] => ADP [cytosol] + H+ [cytosol] + Maltoheptaose [cytosol] + Phosphate [cytosol]

38. Mannotetraose transport via ABC transporter
   ATP [cytosol] + H2O [cytosol] + Mannotetraose [extracellular space] => ADP [cytosol] + H+ [cytosol] + Phosphate [cytosol] + Mannotetraose [cytosol]

39. L-methionine transport via ABC system
   ATP [cytosol] + H2O [cytosol] + L-Methionine [extracellular space] => ADP [cytosol] + H+ [cytosol] + L-Methionine [cytosol] + Phosphate [cytosol]
   Genes: WP_029068666.1 and WP_029069107.1 and WP_029069109.1

40. Magnesium transport in/out via permease (no H+)
   Magnesium [extracellular space] => Magnesium [cytosol]
   Genes: WP_029068548.1

41. Phosphate transport via ABC system, EC 3.6.3.27
   ATP [cytosol] + H2O [cytosol] + Phosphate [extracellular space] => ADP [cytosol] + H+ [cytosol] + 2 Phosphate [cytosol]
   Genes: WP_029068211.1

42. L-proline transport via ABC system
   ATP [cytosol] + H2O [cytosol] + L-Proline [extracellular space] => ADP [cytosol] + H+ [cytosol] + Phosphate [cytosol] + L-Proline [cytosol]
   Genes: (WP_035834108.1 and WP_051196945.1 and WP_084618337.1) or (WP_029069406.1 and WP_029069407.1 and WP_035834245.1 and WP_084618356.1)

43. Raffinose transport in via proton symport
   H+ [extracellular space] + Raffinose [extracellular space] => H+ [cytosol] + Raffinose [cytosol]

44. D-ribose transport via ABC system, EC 3.6.3.17
   ATP [cytosol] + H2O [cytosol] + D-Ribose [extracellular space] => ADP [cytosol] + H+ [cytosol] + Phosphate [cytosol] + D-Ribose [cytosol]
   Genes: WP_029069507.1 and WP_029069508.1 and WP_084618392.1 and WP_084618394.1

45. Sulfate transport in via proton symport
   H+ [extracellular space] + Sulfate [extracellular space] => H+ [cytosol] + Sulfate [cytosol]
   Genes: WP_035832792.1 or WP_051196456.1

46. Sulfate transport via ABC system, EC 3.6.3.25
   ATP [cytosol] + H2O [cytosol] + Sulfate [extracellular space] => ADP [cytosol] + H+ [cytosol] + Phosphate [cytosol] + Sulfate [cytosol]
   Genes: WP_029069431.1 and WP_029069433.1 and WP_035834251.1 and WP_084618372.1

47. Thymine transport inout via proton symport
   H+ [extracellular space] + Thymine [extracellular space] <=> H+ [cytosol] + Thymine [cytosol]

48. Thiosulfate transport via ABC system, EC 3.6.3.25
   ATP [cytosol] + H2O [cytosol] + Thiosulfate [extracellular space] => ADP [cytosol] + H+ [cytosol] + Phosphate [cytosol] + Thiosulfate [cytosol]
   Genes: WP_029069431.1 and WP_029069433.1 and WP_035834251.1 and WP_084618372.1

49. Uracil transport in via proton symport
   H+ [extracellular space] + Uracil [extracellular space] => H+ [cytosol] + Uracil [cytosol]
   Genes: WP_029069117.1

50. Xylotriose ABC transport
   ATP [cytosol] + H2O [cytosol] + Xylotriose [extracellular space] => ADP [cytosol] + H+ [cytosol] + Phosphate [cytosol] + Xylotriose [cytosol]

51. D-xylose transport via ABC system
   ATP [cytosol] + H2O [cytosol] + D-Xylose [extracellular space] => ADP [cytosol] + H+ [cytosol] + Phosphate [cytosol] + D-Xylose [cytosol]
   Genes: WP_029069024.1 and WP_029069025.1 and WP_029069028.1

52. Oligo-xylan ABC transport
   ATP [cytosol] + H2O [cytosol] + Xylan (4 backbone units, 1 glcur side chain) [extracellular space] => ADP [cytosol] + H+ [cytosol] + Phosphate [cytosol] + Xylan (4 backbone units, 1 glcur side chain) [cytosol]

53. Xylobiose ABC transport
   ATP [cytosol] + H2O [cytosol] + Xylobiose [extracellular space] => ADP [cytosol] + H+ [cytosol] + Phosphate [cytosol] + Xylobiose [cytosol]

54. Citrate transport in via Co complex
   Citrate [extracellular space] + Co2+ [extracellular space] + H+ [extracellular space] => Citrate [cytosol] + Co2+ [cytosol] + H+ [cytosol]

55. Cobalt (Co+2) transport via diffusion (extracellular to cytoplasm)
   Co2+ [cytosol] <=> Co2+ [extracellular space]

56. Copper transport via ABC system, EC 3.6.3.4
   ATP [cytosol] + H2O [cytosol] + Cu2+ [extracellular space] => ADP [cytosol] + Cu2+ [cytosol] + H+ [cytosol] + Phosphate [cytosol]
   Genes: WP_084617994.1

57. Copper export via ATPase, EC 3.6.3.4
   ATP [cytosol] + Cu2+ [cytosol] + H2O [cytosol] => ADP [cytosol] + H+ [cytosol] + Phosphate [cytosol] + Cu2+ [extracellular space]
   Genes: WP_029068070.1 or WP_051196501.1 or WP_084617994.1

58. Nitrite transport in via proton symport, reversible
   H+ [extracellular space] + Nitrite [extracellular space] <=> H+ [cytosol] + Nitrite [cytosol]
   Genes: WP_029069640.1 or WP_051197032.1

59. Nitrate transport in via nitrite antiport
   Nitrite [cytosol] + Nitrate [extracellular space] => Nitrate [cytosol] + Nitrite [extracellular space]
   Genes: WP_029069640.1

60. Zinc transport out via antiport
   Zinc [cytosol] + H+ [extracellular space] + Potassium [extracellular space] => H+ [cytosol] + Potassium [cytosol] + Zinc [extracellular space]
   Genes: WP_051196822.1

61. Zinc transport via ABC system, EC 3.6.3.5
   ATP [cytosol] + H2O [cytosol] + Zinc [extracellular space] => ADP [cytosol] + H+ [cytosol] + Phosphate [cytosol] + Zinc [cytosol]
   Genes: WP_029068700.1 and WP_029069199.1 and WP_029069201.1

Genes: WP_029068724.1, WP_029067908.1, WP_029067710.1, WP_029067917.1, WP_029068375.1, WP_029068863.1, WP_084617934.1, WP_051196822.1, WP_029069406.1, WP_029069407.1, WP_035834245.1, WP_084618356.1, WP_084617994.1, WP_029068070.1, WP_051196501.1, WP_029069359.1, WP_029069322.1, WP_051196419.1, WP_051196909.1, WP_029067961.1, WP_029067960.1, WP_029069002.1, WP_051196446.1, WP_029068318.1, WP_029069253.1, WP_029069255.1, WP_035833522.1, WP_051196999.1, WP_029068748.1, WP_035834108.1, WP_051196945.1, WP_084618337.1, WP_051196471.1, WP_084617915.1, WP_029068227.1, WP_029069399.1, WP_084618351.1, WP_084618352.1, WP_029069040.1, WP_035832880.1, WP_035833023.1, WP_029068666.1, WP_029069107.1, WP_029069109.1, WP_029068548.1, WP_029069640.1, WP_051197032.1, WP_029068211.1, WP_029069507.1, WP_029069508.1, WP_084618392.1, WP_084618394.1, WP_035832792.1, WP_051196456.1, WP_029069431.1, WP_029069433.1, WP_035834251.1, WP_084618372.1, WP_029069117.1, WP_029069024.1, WP_029069025.1, WP_029069028.1, WP_029068700.1, WP_029069199.1, WP_029069201.1

Subsystem: Transport